Brassinosteroid biosynthesis II

Organism: Oryza punctata
Source: Plant Reactome R-OPU-1119456; GO: brassinosteroid biosynthetic process (GO:0016132)

Inferred computationally, by protein orthology, from the curated rice pathway; names of forms and residue numbers follow that pathway's proteins.

Parent pathway: Hormone signaling, transport, and metabolism

Steps (the source gives no order):

1. (22alpha)-hydroxy-campest-4-en-3-one+NADPH->(22alpha)-hydroxy-5alpha-campestan-3-one+NADP+
Equation: (22alpha)-hydroxy-campest-4-en-3-one + NADPH + H+ → (22alpha)-hydroxy-5alpha-campestan-3-one + NADP+
Takes place in: cytosol
Enzyme or catalyst: 3-oxo-5-alpha-steroid 4-dehydrogenase, 3-oxo-5-alpha-steroid 4-dehydrogenase activity (EC 1.3.99.5)
Where:
  (22alpha)-hydroxy-campest-4-en-3-one = (22S)-22-hydroxycampest-4-en-3-one
  (22alpha)-hydroxy-5alpha-campestan-3-one = (5alpha,22S,24R)-22-hydroxyergostan-3-one
  3-oxo-5-alpha-steroid 4-dehydrogenase = any of OPUNC01G36400, OPUNC01G02880, OPUNC04G20170, OPUNC07G03810

2. campest-4-en-3-one+NADPH->(5alpha)-campestan-3-one+NADP+
Equation: campest-4-en-3-one + NADPH + H+ → (5alpha)-campestan-3-one + NADP+
Takes place in: cytosol
Enzyme or catalyst: OPUNC01G36400, oxidoreductase activity, acting on the CH-CH group of donors, NAD or NADP as acceptor (EC 1.3.1)

Members (4): OPUNC01G02880, OPUNC01G36400, OPUNC04G20170, OPUNC07G03810